A KEGG organism pathway
Organism: Phormidium sp. PBR-2020 (Prokaryotes > Bacteria > Cyanobacteriota > Phormidium)
Derived from the reference map by orthology, which does not show that the pathway is active here.

Reaction sequence 1 (genes listed for only part of it):
1) Acetyl-CoA + Oxaloacetate <=> Citrate. Citrate + CoA <=> Acetyl-CoA + H2O + Oxaloacetate (R00351, EC 2.3.3.5). Catalysed by 2-methylcitrate synthase: JWS08_21065.
2) Citrate <=> cis-Aconitate. Citrate <=> cis-Aconitate + H2O (R01325, EC 4.2.1.3). Catalysed by aconitate hydratase 2 / 2-methylisocitrate dehydratase: acnB (JWS08_03640).
3) cis-Aconitate <=> Isocitrate. Isocitrate <=> cis-Aconitate + H2O (R01900, EC 4.2.1.3). Catalysed by aconitate hydratase 2 / 2-methylisocitrate dehydratase: acnB.
4) Isocitrate => Glyoxylate. Reaction R00479. No gene is listed for this step.
5) Acetyl-CoA + Glyoxylate => (S)-Malate. Reaction R00472 or R00473 then R10612. No gene is listed for this step.
6) (S)-Malate <=> Oxaloacetate. (S)-Malate + NAD+ <=> Oxaloacetate + NADH + H+ (R00342, EC 1.1.1.37). Catalysed by malate dehydrogenase: mdh (JWS08_02200).

Further reactions:
- D-Ribulose 1,5-bisphosphate => 2-Phosphoglycolate + 3-Phospho-D-glycerate. D-Ribulose 1,5-bisphosphate + Oxygen <=> 3-Phospho-D-glycerate + 2-Phosphoglycolate (R03140, EC 4.1.1.39). Catalysed by ribulose-bisphosphate carboxylase large chain: JWS08_06335; ribulose-bisphosphate carboxylase small chain: JWS08_06345.
- 2-Phosphoglycolate => Glycolate. 2-Phosphoglycolate + H2O <=> Glycolate + Orthophosphate (R01334, EC 3.1.3.18). Catalysed by phosphoglycolate phosphatase: JWS08_02230.
- Glycolate + Oxygen <=> Glyoxylate + Hydrogen peroxide (R00475, EC 1.1.3.15). Catalysed by glycolate dehydrogenase FAD-linked subunit: glcD (JWS08_16430); glycolate dehydrogenase FAD-binding subunit: JWS08_11460; glycolate dehydrogenase iron-sulfur subunit: JWS08_11450.
- Glycine => L-Serine. 5,10-Methylenetetrahydrofolate + Glycine + H2O <=> Tetrahydrofolate + L-Serine (R00945, EC 2.1.2.1). Catalysed by glycine hydroxymethyltransferase: JWS08_21570.
- D-Glycerate => 3-Phospho-D-glycerate. ATP + D-Glycerate <=> ADP + 3-Phospho-D-glycerate (R01514, EC 2.7.1.31). Catalysed by D-glycerate 3-kinase: JWS08_18630.
- Glycine => Ammonia. Glycine + Tetrahydrofolate + NAD+ <=> 5,10-Methylenetetrahydrofolate + Ammonia + CO2 + NADH + H+ (R01221, EC 1.4.1.27). Catalysed by glycine cleavage system P protein (glycine dehydrogenase): gcvP (JWS08_15310); dihydrolipoyl dehydrogenase: lpdA (JWS08_03660); glycine cleavage system T protein (aminomethyltransferase): gcvT (JWS08_20215); glycine cleavage system H protein: gcvH (JWS08_20505).
- Glycolate => Glyoxylate. Glycolate + Acceptor <=> Glyoxylate + Reduced acceptor (R00476, EC 1.1.99.14). Catalysed by glycolate dehydrogenase FAD-linked subunit: glcD; glycolate dehydrogenase FAD-binding subunit: JWS08_11460; glycolate dehydrogenase iron-sulfur subunit: JWS08_11450.
- L-Glutamate => L-Glutamine. ATP + L-Glutamate + Ammonia <=> ADP + Orthophosphate + L-Glutamine (R00253, EC 6.3.1.2). Catalysed by glutamine synthetase: glnA (JWS08_05450).
- L-Glutamine + 2-Oxoglutarate => L-Glutamate. 2 L-Glutamate + 2 Oxidized ferredoxin <=> L-Glutamine + 2-Oxoglutarate + 2 Reduced ferredoxin + 2 H+ (R00021, EC 1.4.7.1). Catalysed by glutamate synthase (ferredoxin): gltB (JWS08_08250), gltB (JWS08_11275).
- Acetate => Acetyl-CoA. ATP + Acetate + CoA <=> AMP + Diphosphate + Acetyl-CoA (R00235, EC 6.2.1.1). Catalysed by acetyl-CoA synthetase: acs (JWS08_16015).
- 4-Hydroxy-2-oxoglutarate <=> Pyruvate + Glyoxylate (R00470, EC 4.1.3.42). Catalysed by 2-dehydro-3-deoxyphosphogluconate aldolase / (4S)-4-hydroxy-2-oxoglutarate aldolase: JWS08_21050.
- N-Formylderivatives => Formate. Formamide + H2O <=> Formate + Ammonia (R00524, EC 3.5.1.49). Catalysed by formamidase: JWS08_15735.
- N-Formylderivatives => Formate. 10-Formyltetrahydrofolate + H2O <=> Formate + Tetrahydrofolate (R00944, EC 3.5.1.10). Catalysed by formyltetrahydrofolate deformylase: purU (JWS08_10530).

The pathway described above: Glyoxylate and dicarboxylate metabolism - Phormidium sp. PBR-2020
KEGG pathway phor00630
Class: Metabolism > Carbohydrate metabolism

Modules complete in this genome:
- Glycine cleavage system (M00621)
